Molybdopterin biosynthesis in Streptomyces gardneri

Class: Cofactor biosynthesis. Proteins placed by automatic annotation (unreviewed entries).

Member: molybdopterin molybdotransferase (EC 2.10.1.1). Genes: SGA01_07760 (A0A4Y3RBL9), SGA01_03830 (A0A4Y3RD23), SGA01_52010 (A0A4Y3RPA1), SGA01_63500 (A0A4Y3RTH7)
  adenylyl-molybdopterin + molybdate = Mo-molybdopterin + AMP + H(+) [RHEA:35047]
Member: GTP 3',8-cyclase (EC 4.1.99.22). Genes: moaA (SGA01_65410, A0A4Y3RTB5)
  GTP + AH2 + S-adenosyl-L-methionine = (8S)-3',8-cyclo-7,8-dihydroguanosine 5'-triphosphate + 5'-deoxyadenosine + L-methionine + A + H(+) [RHEA:49576]
Member: cyclic pyranopterin monophosphate synthase (EC 4.6.1.17). Genes: moaC (SGA01_63490, A0A4Y3RTV5)
  (8S)-3',8-cyclo-7,8-dihydroguanosine 5'-triphosphate = cyclic pyranopterin phosphate + diphosphate [RHEA:49580]
Other members. Genes: SGA01_63480 (A0A4Y3RVG6)
